Organism: Ceratophyllum demersum
Source: MapMan bin assignment (PLAZA 5.0)

Genes assigned to this bin (1):
- CDE09G1336

MapMan bin: RNA processing > RNA modification > tRNA methylation > TRM6-TRM61 tRNA adenosine-methyltransferase complex > component TRM6
Identifier: 16.5.7.1.2
Parent bin: RNA processing > RNA modification > tRNA methylation > TRM6-TRM61 tRNA adenosine-methyltransferase complex
